Pathway: Lysine biosynthesis - Elizabethkingia miricola
KEGG pathway elb00300
Organism: Elizabethkingia miricola (Prokaryotes > Bacteria > Bacteroidota > Elizabethkingia)
Projected from a reference pathway through KEGG orthologs, so not all of it need apply to this organism.
Class: Metabolism > Amino acid metabolism

[Lysine biosynthesis, succinyl-DAP pathway, aspartate => lysine (module M00016, partly present)]
1. L-Aspartate => 4-Phospho-L-aspartate. ATP + L-Aspartate <=> ADP + 4-Phospho-L-aspartate (R00480, EC 2.7.2.4). Catalysed by aspartate kinase: lysC_1 (VO54_03508), lysC_2 (VO54_03713); bifunctional aspartokinase / homoserine dehydrogenase 1: thrA_1 (VO54_00444), thrA_2 (VO54_03042).
2. 4-Phospho-L-aspartate => L-Aspartate 4-semialdehyde. L-Aspartate 4-semialdehyde + Orthophosphate + NADP+ <=> 4-Phospho-L-aspartate + NADPH + H+ (R02291, EC 1.2.1.11). Catalysed by aspartate-semialdehyde dehydrogenase: asd_1 (VO54_02885).
3. L-Aspartate 4-semialdehyde => (2S,4S)-4-Hydroxy-2,3,4,5-tetrahydrodipicolinate. L-Aspartate 4-semialdehyde + Pyruvate <=> (2S,4S)-4-Hydroxy-2,3,4,5-tetrahydrodipicolinate + H2O (R10147, EC 4.3.3.7). Catalysed by 4-hydroxy-tetrahydrodipicolinate synthase: dapA_2 (VO54_01920), dapA_3 (VO54_03114).
4. (2S,4S)-4-Hydroxy-2,3,4,5-tetrahydrodipicolinate => 2,3,4,5-Tetrahydrodipicolinate. 2,3,4,5-Tetrahydrodipicolinate + NAD+ + H2O <=> (2S,4S)-4-Hydroxy-2,3,4,5-tetrahydrodipicolinate + NADH + H+ (R04198, EC 1.17.1.8). Catalysed by 4-hydroxy-tetrahydrodipicolinate reductase: dapB_1 (VO54_01097), dapB_2 (VO54_02243), dapB_4 (VO54_03434). Alternatively: 2,3,4,5-Tetrahydrodipicolinate + NADP+ + H2O <=> (2S,4S)-4-Hydroxy-2,3,4,5-tetrahydrodipicolinate + NADPH + H+ (R04199, EC 1.17.1.8). Catalysed by 4-hydroxy-tetrahydrodipicolinate reductase: dapB_1, dapB_2, dapB_4.
5. 2,3,4,5-Tetrahydrodipicolinate => N-Succinyl-2-L-amino-6-oxoheptanedioate. Succinyl-CoA + 2,3,4,5-Tetrahydrodipicolinate + H2O <=> CoA + N-Succinyl-2-L-amino-6-oxoheptanedioate (R04365, EC 2.3.1.117). Catalysed by 2,3,4,5-tetrahydropyridine-2,6-dicarboxylate N-succinyltransferase: dapD (VO54_00599).
6. N-Succinyl-2-L-amino-6-oxoheptanedioate <=> N-Succinyl-LL-2,6-diaminoheptanedioate. N-Succinyl-LL-2,6-diaminoheptanedioate + 2-Oxoglutarate <=> N-Succinyl-2-L-amino-6-oxoheptanedioate + L-Glutamate (R04475, EC 2.6.1.17). Catalysed by acetylornithine/N-succinyldiaminopimelate aminotransferase: argD_1 (VO54_02124), argD_2 (VO54_02833).
7. N-Succinyl-LL-2,6-diaminoheptanedioate => LL-2,6-Diaminoheptanedioate. Reaction R02734. No gene is listed for this step.
8. LL-2,6-Diaminoheptanedioate <=> meso-2,6-Diaminoheptanedioate (R02735, EC 5.1.1.7). Catalysed by diaminopimelate epimerase: dapF (VO54_00073).
9. meso-2,6-Diaminoheptanedioate => L-Lysine. meso-2,6-Diaminoheptanedioate <=> L-Lysine + CO2 (R00451, EC 4.1.1.20). Catalysed by diaminopimelate decarboxylase: lysA (VO54_02489).

[Further reactions]
- meso-2,6-Diaminoheptanedioate => UDP-N-acetylmuramoyl-L-alanyl-gamma-D-glutamyl-meso-2,6-diaminopimelate. ATP + UDP-N-acetylmuramoyl-L-alanyl-D-glutamate + meso-2,6-Diaminoheptanedioate <=> ADP + Orthophosphate + UDP-N-acetylmuramoyl-L-alanyl-gamma-D-glutamyl-meso-2,6-diaminopimelate (R02788, EC 6.3.2.13). Catalysed by UDP-N-acetylmuramoyl-L-alanyl-D-glutamate--2,6-diaminopimelate ligase: murE (VO54_02526).
- UDP-N-acetylmuramoyl-L-alanyl-gamma-D-glutamyl-meso-2,6-diaminopimelate => UDP-N-acetylmuramoyl-L-alanyl-D-glutamyl-6-carboxy-L-lysyl-D-alanyl-D-alanine. ATP + UDP-N-acetylmuramoyl-L-alanyl-gamma-D-glutamyl-meso-2,6-diaminopimelate + D-Alanyl-D-alanine <=> ADP + Orthophosphate + UDP-N-acetylmuramoyl-L-alanyl-D-glutamyl-6-carboxy-L-lysyl-D-alanyl-D-alanine (R04617, EC 6.3.2.10). Catalysed by Alr-MurF fusion protein: alr (VO54_02607); UDP-N-acetylmuramoyl-tripeptide--D-alanyl-D-alanine ligase: murF (VO54_00792).
- L-Homoserine <=> L-Aspartate 4-semialdehyde. L-Homoserine + NAD+ <=> L-Aspartate 4-semialdehyde + NADH + H+ (R01773, EC 1.1.1.3). Catalysed by bifunctional aspartokinase / homoserine dehydrogenase 1: thrA_1, thrA_2.
- L-Homoserine <=> L-Aspartate 4-semialdehyde. L-Homoserine + NADP+ <=> L-Aspartate 4-semialdehyde + NADPH + H+ (R01775, EC 1.1.1.3). Catalysed by bifunctional aspartokinase / homoserine dehydrogenase 1: thrA_1, thrA_2.
